Protein modification > phosphorylation > atypical protein kinase (RIO)
Oryza alta, MapMan bin assignment (PLAZA 5.0)

Identifier: 18.4.21
Parent bin: Protein modification > phosphorylation

Genes assigned to this bin (4):
GWHGAZTO006349, GWHGAZTO089832, GWHGAZTO058685, GWHGAZTO042146
